Organism: Photobacterium frigidiphilum. Proteins placed by automatic annotation (unreviewed entries).

Sub-pathway: acetyl-CoA from myo-inositol
Step 5 of 7: 5-dehydro-2-deoxygluconokinase (EC 2.7.1.92). Genes: iolC (C9J12_23055, A0A2T3J974)
  5-dehydro-2-deoxy-D-gluconate + ATP = 6-phospho-5-dehydro-2-deoxy-D-gluconate + ADP + H(+) [RHEA:13497]

Pathway: myo-inositol degradation into acetyl-CoA (polyol metabolism) in Photobacterium frigidiphilum.
